One subsystem of EMBL GEMs Asticcacaulis biprosthecum C19, a genome-scale metabolic model of Asticcacaulis biprosthecum C19: 31 reactions and 15 genes.
The model file names no subsystems; reactions are grouped by the subsystem or pathway that their identifiers have in BiGG, VMH, KEGG or MetaCyc, so a group may be only a fragment of its pathway.

1. Acetaldehyde reversible transport
   Acetaldehyde [extracellular space] <-> Acetaldehyde [cytosol]
   Genes: none (spontaneous)

2. L arganine reversible transport via proton symport
   L-Arginine [extracellular space] + H+ [extracellular space] -> L-Arginine [cytosol] + H+ [cytosol]
   Genes: WP_006270879.1

3. ARGtiDF
   L-Arginine [extracellular space] <-> L-Arginine [cytosol]
   Genes: WP_006274469.1

4. Aspartate transport via proton symport (2 H)
   L-Aspartate [extracellular space] + 2 H+ [extracellular space] -> L-Aspartate [cytosol] + 2 H+ [cytosol]
   Genes: WP_006273036.1

5. Benzoate transport (diffusion)
   Benzoate [extracellular space] <-> Benzoate [cytosol]
   Genes: none (spontaneous)

6. CO2 transporter via diffusion
   CO2 [extracellular space] <-> CO2 [cytosol]
   Genes: none (spontaneous)

7. Deoxycytidine transport in via proton symport
   Deoxycytidine [extracellular space] + H+ [extracellular space] -> Deoxycytidine [cytosol] + H+ [cytosol]
   Genes: WP_006274895.1

8. Ethanolamine transport via diffusion  extracellular
   Ethanolamine [extracellular space] <-> Ethanolamine [cytosol]

9. L-fucose transport via proton symport
   L-Fucose [extracellular space] + H+ [extracellular space] <-> L-Fucose [cytosol] + H+ [cytosol]
   Genes: WP_006272545.1

10. Fumarate transport via proton symport (2 H)
   Fumarate [extracellular space] + 2 H+ [extracellular space] -> Fumarate [cytosol] + 2 H+ [cytosol]
   Genes: WP_006273036.1

11. D-glucose transport in via proton symport
   D-Glucose [extracellular space] + H+ [extracellular space] -> D-Glucose [cytosol] + H+ [cytosol]
   Genes: WP_006272552.1

12. Glyceraldehyde facilitated diffusion
   D-Glyceraldehyde [extracellular space] <-> D-Glyceraldehyde [cytosol]
   Genes: WP_006273614.1

13. Glycerol transport via channel
   Glycerol [cytosol] <-> Glycerol [extracellular space]
   Genes: WP_006273614.1

14. Guanosine transport in via proton symport
   Guanosine [extracellular space] + H+ [extracellular space] -> Guanosine [cytosol] + H+ [cytosol]

15. H2O transport via diffusion
   H2O [extracellular space] <-> H2O [cytosol]
   Genes: WP_006273715.1 (can also be spontaneous)

16. H2St
   Hydrogen sulfide [extracellular space] <-> Hydrogen sulfide [cytosol]
   Genes: none (spontaneous)

17. L-idonate transport via proton symport, reversible, EC 3.6.3
   H+ [extracellular space] + L-Idonate [extracellular space] <-> H+ [cytosol] + L-Idonate [cytosol]
   Genes: WP_006273002.1

18. Lactose transport via proton symport
   H+ [extracellular space] + Lactose [extracellular space] <-> H+ [cytosol] + Lactose [cytosol]

19. LYStiDF
   L-Lysine [extracellular space] <-> L-Lysine [cytosol]
   Genes: WP_006274469.1

20. Malate transport via proton symport (2 H)
   2 H+ [extracellular space] + L-Malate [extracellular space] -> 2 H+ [cytosol] + L-Malate [cytosol]
   Genes: WP_006273036.1

21. Sodium proton antiporter  HNA is 11
   Sodium [cytosol] + H+ [extracellular space] -> H+ [cytosol] + Sodium [extracellular space]
   Genes: WP_006271803.1 or WP_006273287.1 or WP_006273579.1

22. Ammonia reversible transport
   Ammonium [extracellular space] <-> Ammonium [cytosol]
   Genes: none (spontaneous)

23. O2 transport  diffusion
   O2 [extracellular space] <-> O2 [cytosol]
   Genes: none (spontaneous)

24. Ornithine transport via diffusion
   Ornithine [extracellular space] <-> Ornithine [cytosol]
   Genes: WP_006274469.1

25. L proline reversible transport via proton symport
   H+ [extracellular space] + L-Proline [extracellular space] <-> H+ [cytosol] + L-Proline [cytosol]
   Genes: WP_006271337.1 or WP_006273765.1

26. Spermidine transport out via proton antiport
   Spermidine [cytosol] + H+ [extracellular space] -> H+ [cytosol] + Spermidine [extracellular space]
   Genes: WP_006273301.1

27. Succinate transport via proton symport (2 H)
   2 H+ [extracellular space] + Succinate [extracellular space] -> 2 H+ [cytosol] + Succinate [cytosol]
   Genes: WP_006273036.1

28. Succinate transport via proton symport
   H+ [extracellular space] + Succinate [extracellular space] <-> H+ [cytosol] + Succinate [cytosol]

29. Urea transport via facilitate diffusion
   Urea [extracellular space] <-> Urea [cytosol]
   Genes: WP_006273614.1

30. Uridine transport in via proton symport
   H+ [extracellular space] + Uridine [extracellular space] -> H+ [cytosol] + Uridine [cytosol]
   Genes: WP_006274895.1

31. Xanthosine transport in via proton symport
   H+ [extracellular space] + Xanthosine [extracellular space] <-> H+ [cytosol] + Xanthosine [cytosol]

Subsystem: Transport, extracellular